L-threonine biosynthesis in candidate division MSBL1 archaeon SCGC-AAA261O19

Class: Amino-acid biosynthesis. Proteins placed by automatic annotation (unreviewed entries).

Sub-pathway: L-threonine from L-aspartate
Step 1 of 5: aspartate kinase (EC 2.7.2.4). Genes: AKJ48_02360 (A0A133VDI3)
  L-aspartate + ATP = 4-phospho-L-aspartate + ADP [RHEA:23776]
Step 2 of 5: aspartate-semialdehyde dehydrogenase (EC 1.2.1.11). Genes: asd (AKJ48_01985, A0A133VDT7)
  L-aspartate 4-semialdehyde + phosphate + NADP(+) = 4-phospho-L-aspartate + NADPH + H(+) [RHEA:24284]
